Oxidative phosphorylation in Aurantimonas aggregata

Class: Energy metabolism. Proteins placed by automatic annotation (unreviewed entries).

Member: cytochrome-c oxidase (EC 7.1.1.9). Genes: ccoN (GTW51_00925, A0A6L9MC53), ctaD (GTW51_04545, A0A6L9ME00), ctaD (GTW51_14315, A0A6L9MJU0), ctaD (GTW51_19460, A0A6L9MLZ4)
  4 Fe(II)-[cytochrome c] + O2 + 8 H(+)(in) = 4 Fe(III)-[cytochrome c] + 2 H2O + 4 H(+)(out) [RHEA:11436]
Other members. Genes: ccoP (GTW51_00910, A0A6L9MBP0)
